Polyprenyl Metabolism in Methylobacterium nodulans ORS 2060
Subsystem of EMBL GEMs Methylobacterium nodulans ORS 2060, a genome-scale metabolic model of Methylobacterium nodulans ORS 2060. It holds 3 reactions and 2 genes.
The model file names no subsystems; reactions are grouped by the subsystem or pathway that their identifiers have in BiGG, VMH, KEGG or MetaCyc, so a group may be only a fragment of its pathway.

1. Decaprenyl synthase, EC 2.5.1.91
   Farnesyl diphosphate + 7 Isopentenyl diphosphate → 7 Diphosphate + All trans Decaprenyl diphosphate  (cytosol)
   Genes: WP_015928223.1

2. Undecaprenyl-diphosphate synthase
   Isopentenyl diphosphate + All trans Decaprenyl diphosphate → Diphosphate + Undecaprenyl diphosphate  (cytosol)
   Genes: WP_015928223.1

3. 2C-methyl-D-erythritol 2,4 cyclodiphosphate dehydratase
   2-C-methyl-D-erythritol 2,4-cyclodiphosphate + H+ → 1-hydroxy-2-methyl-2-(E)-butenyl 4-diphosphate + H2O  (cytosol)
   Genes: WP_015931810.1

Genes: WP_015928223.1, WP_015931810.1